DNA replication in Rickettsia argasii T170-B

Class: Genetic information processing. Proteins placed by automatic annotation (unreviewed entries).

Member: ribonucleoside-diphosphate reductase (EC 1.17.4.1). Genes: RAT170B_1184 (A0A0F3REE2), RAT170B_1187 (A0A0F3RGQ2)
  a 2'-deoxyribonucleoside 5'-diphosphate + [thioredoxin]-disulfide + H2O = a ribonucleoside 5'-diphosphate + [thioredoxin]-dithiol [RHEA:23252]
